# Two-component system - Pseudarthrobacter chlorophenolicus
KEGG pathway ach02020
Organism: Pseudarthrobacter chlorophenolicus (Prokaryotes > Bacteria > Actinomycetota > Pseudarthrobacter)
Genes are placed on KEGG's reference pathway by orthology. The organism may not use every step.
Class: Environmental Information Processing > Signal transduction

Two-component signal transduction systems enable bacteria to sense, respond, and adapt to changes in their environment or in their intracellular state. Each two-component system consists of a sensor protein-histidine kinase (HK) and a response regulator (RR). In the prototypical two-component pathway, the sensor HK phosphorylates its own conserved His residue in response to a signal(s) in the environment. Subsequently, the phosphoryl group of HK is transferred onto a specific Asp residue on the RR. The activated RR can then effect changes in cellular physiology, often by regulating gene expression. Two-component pathways thus often enable cells to sense and respond to stimuli by inducing changes in transcription.

[Interactions and regulation (reference wiring, genes placed by orthology)]
- Orthophosphate is linked to Achl_0977 [phoR] (relation type not given).
- Orthophosphate is linked to Achl_0849 [senX3] (relation type not given).
- Achl_0849 [senX3] activates Achl_0850 [regX3] by phosphorylation.
- Achl_0850 [regX3] induces expression of Achl_0362 [pstS] and Achl_0849 [senX3].
- Potassium cation activates Achl_1707 [kdpD].
- Achl_1707 [kdpD] activates Achl_1708 [kdpE]/Achl_1791 [kdpE] by phosphorylation.
- Achl_1708 [kdpE]/Achl_1791 [kdpE] induces expression of Achl_1704 [kdpA], Achl_1705 [kdpB] and Achl_1706 [kdpC].

[Genes]
- Achl_0977: histidine kinase [K07636; EC 2.7.13.3]
- Achl_1126: Alkaline phosphatase [K01113; EC 3.1.3.1]
- [EC:3.1.3.1]
- Achl_3035: alkaline phosphatase [K01113; EC 3.1.3.1]
- Achl_0849: histidine kinase [K07768; EC 2.7.13.3]
- Achl_0850: two component transcriptional regulator, winged helix family [K07776]
- Achl_0362: phosphate ABC transporter, periplasmic phosphate-binding protein [K02040]
- Achl_3344: peptidase S1 and S6 chymotrypsin/Hap [K04771; EC 3.4.21.107]
- Achl_2998: flagellin domain protein [K02406]
- Achl_2968: RNA polymerase, sigma 28 subunit, FliA/WhiG subfamily [K02405]
- Achl_2981: MotA/TolQ/ExbB proton channel [K02556]
- Achl_1707: osmosensitive K+ channel signal transduction histidine kinase [K07646; EC 2.7.13.3]
- Achl_1708: two component transcriptional regulator, winged helix family [K07667]
- Achl_1791: two component transcriptional regulator, winged helix family [K07667]
- Achl_1704: potassium-transporting ATPase, [K01546]
- Achl_1705: K+-transporting ATPase, [K01547; EC 7.2.2.6]
- Achl_1706: potassium-transporting ATPase, [K01548]
